Clusters of the STRING functional association network
Organism: Streptomyces uncialis

SOS response, and UvrD-like DNA helicase, C-terminal: recR, mfd, OKH96378.1, OKH94668.1, OKH94754.1, OKH94008.1, recA, recX, lexA, uvrC, uvrA, uvrB, OKH92742.1, OKH91810.1, recO, dinB, radA
DNA excision, and UvrD-like DNA helicase, C-terminal: OKH96378.1, OKH94754.1, uvrC, uvrA, uvrB, OKH91810.1
Mixed, incl. DNA damage sensor activity, and UmuC domain: recA, recX, lexA, OKH92742.1, dinB, radA
DNA replication, synthesis of RNA primer: OKH96595.1, OKH95015.1, OKH95069.1, dnaG, OKH90412.1, OKH90459.1
DNA negative supercoiling activity, and Pentapeptide repeat: OKH96861.1, gyrA, OKH95476.1, OKH96680.1, OKH94583.1, OKH94981.1, gyrB, recF, dnaA, OKH93304.1, OKH93310.1
DNA negative supercoiling activity, and Regulation of DNA metabolic process: OKH96861.1, gyrA, recF, dnaA, OKH93304.1, OKH93310.1
RNA-DNA hybrid ribonuclease activity, and Periplasmic binding protein: rnhA, OKH94874.1, rnhB, OKH90821.1, OKH90822.1, OKH90823.1
Mixed, incl. Fumarate reductase flavoprotein C-term, and 2Fe-2S iron-sulfur cluster binding domain: OKH94591.1, OKH94755.1, sdhA-2, OKH94757.1, OKH94758.1
Base excision repair, and Adenosine to inosine editing: OKH95950.1, OKH94773.1, OKH95105.1, OKH94267.1, OKH93752.1, OKH93753.1, OKH93464.1, OKH93624.1, OKH93644.1, OKH93645.1, nfo, mutM, OKH91368.1, ung, OKH90550.1, ung-2, OKH90365.1, nth, OKH90469.1, OKH90470.1, OKH90258.1
Base excision repair: OKH95950.1, OKH95105.1, OKH94267.1, OKH93752.1, OKH93753.1, OKH93464.1, OKH93624.1, OKH93644.1, OKH93645.1, nfo, ung, OKH90550.1, ung-2, OKH90365.1, nth, OKH90258.1
Base-excision repair, and Exodeoxyribonuclease III activity: OKH95950.1, OKH95105.1, OKH94267.1, OKH93624.1, nfo, ung, OKH90550.1, ung-2, OKH90365.1, nth
AP endonuclease 1, and Endonuclease III: OKH95950.1, OKH93624.1, nfo, ung-2, nth
DNA dealkylation: OKH93752.1, OKH93753.1, OKH93464.1, OKH93644.1, OKH93645.1
MutM-like, N-terminal, and dephospho-CoA kinase activity: OKH94773.1, mutM, OKH91368.1, OKH90469.1, OKH90470.1
Mixed, incl. Pyridoxal phosphate metabolic process, and Holliday junction helicase complex: pdxH, OKH95901.1, ruvB, ruvA, ruvC, OKH92522.1, pdxT, pdxS, OKH92525.1, OKH92526.1, OKH92527.1, OKH92529.1
Mixed, incl. Holliday junction helicase complex, and Ubiquitin-like protein transferase activity: ruvB, ruvA, ruvC, OKH92522.1, OKH92525.1, OKH92526.1, OKH92527.1
Mixed, incl. DNA ligase activity, and Ku70/Ku80 beta-barrel domain: OKH95346.1, OKH95347.1, OKH96836.1, ku, ku-2, OKH95201.1, OKH94577.1, htpX, OKH94579.1, OKH95202.1, OKH94253.1, ligB, OKH90599.1, OKH90601.1, OKH90230.1, OKH88494.1
DNA ligase activity, and Ku70/Ku80 beta-barrel domain: OKH95346.1, OKH95347.1, OKH96836.1, ku, ku-2, OKH95201.1, OKH94577.1, htpX, OKH94579.1, OKH95202.1, ligB
DNA ligase activity: OKH95346.1, OKH95347.1, OKH96836.1, ku, OKH95201.1, OKH94577.1
Aldehyde dehydrogenase domain, and Gamma-aminobutyric acid metabolic process: OKH95672.1, OKH96117.1, OKH96118.1, OKH96756.1, ackA, OKH96558.1, OKH94422.1, OKH95173.1, OKH94744.1, OKH94899.1, OKH94206.1, OKH93545.1, OKH93589.1, OKH93636.1, OKH91665.1, OKH91671.1, OKH91678.1, OKH91680.1, OKH91099.1, OKH90402.1, OKH90405.1, acsA
Mixed, incl. acetyl-CoA metabolic process, and Gamma-aminobutyric acid metabolic process: OKH95672.1, ackA, OKH96558.1, OKH94744.1, OKH94206.1, OKH93545.1, OKH93589.1, OKH93636.1, OKH91678.1, OKH91680.1, OKH91099.1, OKH90402.1, acsA
Mixed, incl. Nucleotide diphosphatase activity, and Thiopurine S-methyltransferase (TPMT): OKH94253.1, OKH90599.1, OKH90601.1, OKH90230.1, OKH88494.1
Mixed, incl. Branched-chain amino acid transport, AzlD, and Transmembrane signaling receptor activity: OKH93260.1, OKH93261.1, OKH93262.1, OKH93263.1, OKH93264.1, OKH93265.1, OKH93699.1
acetyl-CoA metabolic process: ackA, OKH96558.1, OKH93545.1, OKH93589.1, acsA
Mixed, incl. Sulfur relay system, and Phenylalanine metabolism: OKH95498.1, OKH96612.1, OKH96613.1, paaB, OKH95502.1, OKH95504.1, OKH96644.1, OKH95651.1, OKH95652.1, OKH95779.1, OKH95826.1, OKH96723.1, moaC, OKH96372.1, OKH96390.1, OKH96398.1, OKH94363.1, OKH95300.1, thiC, OKH94040.1, OKH94327.1, OKH93352.1, OKH93353.1, OKH93446.1, OKH93741.1, OKH93641.1, OKH93642.1, OKH93643.1, fdhD, moaA, OKH92900.1, OKH92962.1, OKH93023.1, thiE, OKH93026.1, OKH93217.1, OKH93027.1, OKH93028.1, OKH93029.1, thiG, OKH93035.1, OKH93071.1, OKH93074.1, OKH93241.1, OKH93118.1, OKH93119.1, OKH93120.1, OKH92377.1, OKH91542.1, OKH91608.1, OKH90917.1, cysM, OKH91215.1, OKH90654.1, OKH90257.1, OKH90344.1, OKH88510.1
Mixed, incl. Phenylalanine metabolism, and Oxidoreductase FAD/NAD(P)-binding: OKH95498.1, OKH96612.1, OKH96613.1, paaB, OKH95502.1, OKH95504.1, OKH96644.1, OKH95779.1, OKH94363.1, OKH95300.1, OKH94040.1, OKH94327.1, OKH93352.1, OKH93353.1, OKH93446.1, OKH93741.1, OKH93641.1, OKH93642.1, OKH93643.1, OKH92900.1, OKH93217.1, OKH93035.1, OKH93241.1, OKH93118.1, OKH93119.1, OKH93120.1, OKH92377.1, OKH90917.1, OKH90257.1, OKH90344.1
Mixed, incl. Reductase C-terminal, and Oxidoreductase FAD/NAD(P)-binding: OKH96644.1, OKH95779.1, OKH95300.1, OKH94327.1, OKH93352.1, OKH93353.1, OKH93446.1, OKH93741.1, OKH92900.1, OKH93217.1, OKH93035.1, OKH93241.1, OKH93118.1, OKH93119.1, OKH93120.1, OKH92377.1, OKH90917.1, OKH90344.1
Mixed, incl. Reductase C-terminal, and Oxidoreductase FAD/NAD(P)-binding: OKH96644.1, OKH95779.1, OKH95300.1, OKH94327.1, OKH93352.1, OKH93353.1, OKH92900.1, OKH93217.1, OKH93035.1, OKH92377.1, OKH90917.1, OKH90344.1
Oxidoreductase FAD/NAD(P)-binding, and Ferredoxin metabolic process: OKH96644.1, OKH94327.1, OKH93352.1, OKH93353.1, OKH92377.1
Mixed, incl. Acid-thiol ligase activity, and Phenylacetate catabolic process: OKH95498.1, OKH96612.1, OKH96613.1, paaB, OKH95502.1, OKH95504.1, OKH94363.1, OKH94040.1, OKH93641.1, OKH93642.1, OKH93643.1, OKH90257.1
Phenylacetate catabolic process, and Oxidoreductase FAD-binding domain: OKH95498.1, OKH96612.1, OKH96613.1, paaB, OKH94040.1
Sulfur relay system, and Thiamine biosynthesis: OKH95826.1, OKH96723.1, moaC, OKH96372.1, OKH96390.1, OKH96398.1, thiC, fdhD, moaA, OKH92962.1, OKH93023.1, thiE, OKH93026.1, OKH93027.1, OKH93028.1, OKH93029.1, thiG, OKH93071.1, OKH93074.1, OKH91542.1, OKH91608.1, cysM, OKH91215.1, OKH90654.1, OKH88510.1
Prosthetic group metabolic process, and Sulfur relay system: OKH95826.1, OKH96723.1, moaC, OKH96390.1, OKH96398.1, fdhD, moaA, OKH92962.1, OKH93071.1, OKH93074.1, OKH91542.1, cysM, OKH91215.1, OKH90654.1, OKH88510.1
Prosthetic group metabolic process, and ThiS family: OKH95826.1, OKH96723.1, moaC, OKH96398.1, fdhD, moaA, OKH92962.1, cysM, OKH91215.1, OKH88510.1
Prosthetic group metabolic process: OKH96723.1, moaC, OKH96398.1, moaA, OKH88510.1
[2Fe-2S] cluster assembly, and ThiF family: OKH96390.1, OKH93071.1, OKH93074.1, OKH91542.1, OKH90654.1
Thiamine diphosphate metabolic process, and ThiF family: OKH96372.1, thiC, OKH93023.1, thiE, OKH93026.1, OKH93027.1, OKH93028.1, OKH93029.1, thiG, OKH91608.1
Thiamine biosynthesis, and ThiF family: OKH96372.1, thiC, thiE, OKH93029.1, OKH91608.1
Mixed, incl. Thioredoxin domain, and Oxidoreductase activity, acting on a sulfur group of donors, disulfide as acceptor: OKH95521.1, OKH96646.1, OKH95923.1, msrA, OKH96779.1, OKH96240.1, ahpD, OKH96278.1, OKH96791.1, OKH96553.1, OKH94586.1, OKH94603.1, OKH95243.1, OKH94743.1, OKH95250.1, OKH94995.1, OKH94996.1, OKH94997.1, OKH94998.1, OKH94999.1, OKH93814.1, selD, OKH93435.1, OKH90867.1, OKH91416.1, OKH91206.1, OKH91207.1, OKH90537.1
Mixed, incl. Thioredoxin domain, and Oxidoreductase activity, acting on a sulfur group of donors, disulfide as acceptor: OKH95521.1, OKH96646.1, OKH95923.1, msrA, ahpD, OKH96278.1, OKH96791.1, OKH96553.1, OKH94603.1, OKH95243.1, OKH94743.1, OKH95250.1, OKH94995.1, OKH94996.1, OKH94997.1, OKH94998.1, OKH94999.1, OKH93814.1, selD, OKH93435.1, OKH90867.1, OKH90537.1
